Organism: Digitaria exilis
Source: MapMan bin assignment (PLAZA 5.0)

Genes assigned to this bin (10):
Dexi3B01G0036770 Dexi9B01G0020240 Dexi5B01G0003660 Dexi3B01G0019730 DexiUA01G0010550 Dexi9A01G0020670 Dexi5A01G0003620 Dexi3A01G0013510 Dexi3A01G0019260 Dexi3A01G0034970

MapMan bin: Protein modification > phosphorylation > AGC protein kinase superfamily > protein kinase (AGC-VII/NDR)
Identifier: 18.4.6.4
Parent bin: Protein modification > phosphorylation > AGC protein kinase superfamily
